One subsystem of KBase model GCF_000145295.1, a genome-scale metabolic model of Methanothermobacter marburgensis str. Marburg: 3 reactions.
The model file names no subsystems; reactions are grouped by the subsystem or pathway that their identifiers have in BiGG, VMH, KEGG or MetaCyc, so a group may be only a fragment of its pathway.

1. glutamate racemase, EC 5.1.1.3
   L-Glutamate → D-Glutamate  (cytosol)

2. UDP-N-acetylmuramoyl-L-alanine:D-glutamate ligase(ADP-forming), EC 6.3.2.9
   ATP + D-Glutamate + UDP-N-acetylmuramoyl-L-alanine → ADP + Phosphate + H+ + UDP-N-acetylmuramoyl-L-alanyl-D-glutamate  (cytosol)

3. UDP-N-acetylmuramate:L-alanine ligase (ADP-forming), EC 6.3.2.8
   ATP + L-Alanine + UDP-MurNAc → ADP + Phosphate + H+ + UDP-N-acetylmuramoyl-L-alanine  (cytosol)

Subsystem: D-Glutamine and D-glutamate metabolism